D-glucarate degradation in Thalassobaculum litoreum DSM 18839

Class: Carbohydrate acid metabolism. Proteins placed by automatic annotation (unreviewed entries).

Sub-pathway: 2,5-dioxopentanoate from D-glucarate
Step 2 of 2: 5-dehydro-4-deoxyglucarate dehydratase (EC 4.2.1.41). Genes: SAMN05660686_01953 (A0A8G2EV15)
  5-dehydro-4-deoxy-D-glucarate + H(+) = 2,5-dioxopentanoate + CO2 + H2O [RHEA:24608]
